One subsystem of EMBL GEMs Neorickettsia helminthoeca str Oregon, a genome-scale metabolic model of Neorickettsia helminthoeca str Oregon: 3 reactions.
The model file names no subsystems; reactions are grouped by the subsystem or pathway that their identifiers have in BiGG, VMH, KEGG or MetaCyc, so a group may be only a fragment of its pathway.

- 2-Oxobutanoate [extracellular space] <=> 2-Oxobutanoate [periplasm]. 2-oxobutanoate transport via diffusion (extracellular to periplasm), no gene assigned.
- Fe-enterobactin [extracellular space] + H+ [periplasm] => H+ [cytosol] + Fe-enterobactin [periplasm]. Fe-enterobactin transport via ton system (extracellular), no gene assigned.
- H+ [periplasm] + Salmochelin-S4-Fe-III [extracellular space] => H+ [cytosol] + Salmochelin-S4-Fe-III [periplasm]. Salmochelin S4 Fe III transport via ton system extracellular, no gene assigned.

Subsystem: Transport, Outer Membrane